MapMan bin: Protein modification > phosphorylation > CAMK protein kinase superfamily > SNF1-related protein kinase (SnRK3)
Species: Setaria viridis
Database: MapMan bin assignment (PLAZA 5.0)
Identifier: 18.4.5.3
Parent bin: Protein modification > phosphorylation > CAMK protein kinase superfamily

Genes assigned to this bin (26):
- LOC117833407 (CBL-interacting protein kinase 15)
- LOC117836905 (CBL-interacting protein kinase 31)
- LOC117838254 (CBL-interacting protein kinase 10)
- LOC117838630 (CBL-interacting protein kinase 9)
- LOC117842188 (CBL-interacting protein kinase 16)
- LOC117843068 (CBL-interacting protein kinase 21)
- LOC117843950 (CBL-interacting protein kinase 31)
- LOC117844884 (CBL-interacting protein kinase 2)
- LOC117846929 (CBL-interacting protein kinase 19)
- LOC117849673 (CBL-interacting protein kinase 17)
- LOC117849967 (CBL-interacting protein kinase 18)
- LOC117852398 (CBL-interacting serine/threonine-protein kinase 21)
- LOC117852976 (CBL-interacting protein kinase 24)
- LOC117855686 (CBL-interacting protein kinase 30)
- LOC117856033 (CBL-interacting protein kinase 11)
- LOC117856854 (CBL-interacting protein kinase 8)
- LOC117857705 (CBL-interacting protein kinase 19)
- LOC117858240 (putative CBL-interacting protein kinase 13)
- LOC117858243 (CBL-interacting protein kinase 5)
- LOC117858554 (CBL-interacting protein kinase 1)
- LOC117858599 (CBL-interacting protein kinase 26)
- LOC117862013 (CBL-interacting protein kinase 6)
- LOC117863487 (CBL-interacting protein kinase 15)
- LOC117864034 (CBL-interacting protein kinase 32)
- LOC117866543 (CBL-interacting protein kinase 32)
- Sevir.2G037000
